One subsystem of Gut microbiome atlas model msp_0534, a genome-scale metabolic model of Firmicutes bacterium CAG:176 63 11 (metagenomic species pangenome msp_0534): 6 reactions.
The model file names no subsystems; reactions are grouped by the subsystem or pathway that their identifiers have in BiGG, VMH, KEGG or MetaCyc, so a group may be only a fragment of its pathway.

- H2O + ATP + Selenide <=> Phosphate + AMP + 2 H+ + Selenophosphate in the cytosol. ATP:selenide, water phosphotransferase (EC 2.7.9.3), no gene assigned.
- 2 H+ + Selenophosphate + L-Seryl-tRNA(Sec) <=> Phosphate + L-Selenocysteinyl-tRNA(Sec) in the cytosol. selenocysteine synthase (EC 2.9.1.1), no gene assigned.
- H2O + Selenomethionine <=> NH3 + 2-Oxobutyrate + Methaneselenol in the cytosol. Selenomethionine methanethiol-lyase (deaminating) (EC 4.4.1.11), no gene assigned.
- Selenocysteine + O-Succinylhomoserine <=> Succinate + H+ + Selenocystathionine in the cytosol. O-Succinyl-L-homoserine succinate-lyase (adding cysteine) (EC 2.5.1.48), no gene assigned.
- H2O + Selenocystathionine => NH3 + Pyruvate + Selenohomocysteine in the cytosol. Selenocystathionine L-homocysteine-lyase (deaminating) (EC 4.4.1.8), no gene assigned.
- Selenocysteine + O-Phosphorylhomoserine <=> Phosphate + H+ + Selenocystathionine in the cytosol. O-Phosphorylhomoserine succinate-lyase (adding cysteine) (EC 2.5.1.48), no gene assigned.

Subsystem: Selenocompound metabolism